Carbohydrate-active enzymes of one genome, by CAZy family (locus or protein name [GenBank protein]).
Glycoside Hydrolases (GH) in 68 proteins; GlycosylTransferases (GT) in 43 proteins; Polysaccharide Lyases (PL) in 1 proteins; Carbohydrate Esterases (CE) in 4 proteins; Carbohydrate-Binding Modules (CBM) in 8 proteins

GH1
  PPZ50_10980 [WCP70900.1]
  PPZ50_17015 [WCP73811.1]
GH2
  PPZ50_06140 [WCP73115.1]
  PPZ50_06115 [WCP73600.1]
  PPZ50_11150 [WCP70932.1]
  PPZ50_18500 [WCP74030.1]
GH3
  PPZ50_14700 [WCP71588.1]
  PPZ50_14195 [WCP71490.1]
  PPZ50_10970 [WCP70898.1]
  PPZ50_10895 [WCP70883.1]
  PPZ50_11365 [WCP70968.1]
  PPZ50_09755 [WCP73632.1]
  PPZ50_08850 (NagZ) [WCP70504.1]
  PPZ50_06135 [WCP73114.1]
  PPZ50_00615 [WCP72107.1]
GH5
  PPZ50_16280 [WCP71875.1]
  PPZ50_01205 [WCP72213.1]
GH10
  PPZ50_11810 [WCP71046.1]
GH13
  PPZ50_09805 [WCP70685.1]
  PPZ50_09810 [WCP70686.1]
  PPZ50_09245 [WCP70581.1]
GH15
  PPZ50_15590 [WCP71749.1]
  PPZ50_06865 [WCP73255.1]
GH16
  PPZ50_01230 [WCP72217.1]
GH18+CE4+GT2
  PPZ50_10305 [WCP70777.1]
GH20
  PPZ50_06145 [WCP73116.1]
GH23
  PPZ50_14335 [WCP71518.1]
  PPZ50_17850 [WCP73888.1]
  PPZ50_05380 [WCP72977.1]
  PPZ50_09040 [WCP70540.1]
GH25
  PPZ50_13170 [WCP71293.1]
GH27
  PPZ50_10460 [WCP70802.1]
  PPZ50_16235 [WCP71866.1]
GH29
  PPZ50_04065 [WCP72736.1]
GH29+CBM32+CBM32
  PPZ50_06120 [WCP73111.1]
GH31
  PPZ50_04075 [WCP72738.1]
GH35
  PPZ50_04070 [WCP72737.1]
GH37
  PPZ50_06805 (TreF) [WCP73243.1]
GH39
  PPZ50_16500 [WCP71917.1]
GH43
  PPZ50_00505 [WCP72085.1]
  PPZ50_15445 [WCP71722.1]
  PPZ50_00510 [WCP72086.1]
  PPZ50_13390 [WCP71337.1]
  PPZ50_03400 [WCP72617.1]
GH43+CBM91
  PPZ50_10465 [WCP70803.1]
  PPZ50_10455 [WCP70801.1]
  PPZ50_15690 [WCP73690.1]
GH51
  PPZ50_11130 [WCP70928.1]
  PPZ50_00920 [WCP72165.1]
GH55
  PPZ50_11005 [WCP73642.1]
  PPZ50_11030 [WCP70908.1]
GH67
  PPZ50_11805 [WCP71045.1]
GH68
  PPZ50_13510 [WCP71361.1]
GH73
  PPZ50_15250 (fragment) [WCP71687.1]
GH92
  PPZ50_06130 [WCP73113.1]
GH97
  PPZ50_09815 [WCP73634.1]
GH102
  PPZ50_16700 [WCP71954.1]
GH103
  PPZ50_10765 [WCP70860.1]
GH108
  PPZ50_00925 [WCP72166.1]
GH125
  PPZ50_04735 [WCP72861.1]
GH130
  PPZ50_02920 [WCP72531.1]
  PPZ50_07705 [WCP73418.1]
  PPZ50_18805 [WCP74021.1]
  PPZ50_02220 [WCP72400.1]
GH144
  PPZ50_14715 [WCP71591.1]
GH146
  PPZ50_18845 [WCP74067.1]
GT2
  PPZ50_01325 [WCP72235.1]
  PPZ50_14930 [WCP71628.1]
  PPZ50_14030 [WCP71459.1]
  PPZ50_14040 [WCP71461.1]
  PPZ50_11170 [WCP70936.1]
  PPZ50_11530 [WCP70997.1]
  PPZ50_05080 [WCP72926.1]
GT4
  PPZ50_14035 [WCP71460.1]
  PPZ50_15400 [WCP71714.1]
  PPZ50_17010 (GlF) (fragment) [WCP73875.1]
  PPZ50_09250 (fragment) [WCP70582.1]
  PPZ50_16480 [WCP71913.1]
  PPZ50_01320 [WCP72234.1]
  PPZ50_01310 [WCP72232.1]
  PPZ50_01315 [WCP72233.1]
  PPZ50_12665 [WCP71203.1]
  PPZ50_16525 [WCP71922.1]
  PPZ50_04225 [WCP72767.1]
  PPZ50_02925 [WCP72532.1]
  PPZ50_18415 [WCP73936.1]
  PPZ50_13030 [WCP71266.1]
  PPZ50_00545 [WCP72093.1]
  PPZ50_16505 [WCP71918.1]
  PPZ50_16565 [WCP71930.1]
  PPZ50_16535 [WCP71924.1]
  PPZ50_10120 [WCP70742.1]
  PPZ50_18435 [WCP73940.1]
  PPZ50_14145 [WCP71481.1]
  PPZ50_18005 [WCP73962.1]
GT5
  PPZ50_09830 (GlgA) [WCP70689.1]
GT20
  PPZ50_15595 [WCP71750.1]
GT28
  PPZ50_08775 (MurG) [WCP70489.1]
GT35
  PPZ50_09845 [WCP70692.1]
GT39
  PPZ50_14925 (fragment) [WCP71627.1]
GT51
  PPZ50_12140 (MtgA) [WCP71107.1]
  PPZ50_04260 [WCP72773.1]
  PPZ50_02385 [WCP72429.1]
  PPZ50_02275 [WCP72407.1]
GT108
  PPZ50_18810 [WCP74022.1]
GTnc
  PPZ50_01335 [WCP72237.1]
  PPZ50_02610 [WCP72473.1]
  PPZ50_01305 (fragment) [WCP72231.1]
PL1
  PPZ50_15680 [WCP71765.1]
CE2
  PPZ50_16240 [WCP71867.1]
CE9
  PPZ50_06165 (NagA) [WCP73119.1]
CE20
  PPZ50_10475 [WCP70805.1]
CBM48+GH13
  PPZ50_09825 (GlgX) [WCP70688.1]
  PPZ50_09840 (GlgB) [WCP70691.1]
CBM50+CBM50
  PPZ50_10215 [WCP70760.1]
CBM85
  PPZ50_02180 [WCP72395.1]

The entry described above is Sphingomonas hankookensis SZ.B2R2.